A KEGG organism pathway
Organism: Aneurinibacillus thermoaerophilus (Prokaryotes > Bacteria > Bacilli > Aneurinibacillus)
Projected from a reference pathway through KEGG orthologs, so not all of it need apply to this organism.

[Interactions and regulation (reference wiring, genes placed by orthology)]
K3F53_03515 [MMAB] activates Cob(II)alamin by binding.
Cobamide coenzyme binds meaB.

[Genes]
metH (K3F53_16260): methionine synthase [K00548; EC 2.1.1.13]
K3F53_03515: cob(I)yrinic acid a,c-diamide adenosyltransferase [K00798; EC 2.5.1.17]
meaB (K3F53_17710): GTPase [K07588; EC 3.6.5.-]

The pathway described above: Cobalamin transport and metabolism - Aneurinibacillus thermoaerophilus
KEGG pathway athe04980
Class: Organismal Systems > Digestive system
